Fatty acid biosynthesis in Sulfurimonas denitrificans DSM 1251

Class: Lipid metabolism. Proteins placed by automatic annotation (unreviewed entries).

Member: enoyl-[acyl-carrier-protein] reductase (NADH) (EC 1.3.1.9). Genes: Suden_1751 (Q30PQ6)
  a 2,3-saturated acyl-[ACP] + NAD(+) = a (2E)-enoyl-[ACP] + NADH + H(+) [RHEA:10240]
Member: 3-oxoacyl-[acyl-carrier-protein] reductase (EC 1.1.1.100). Genes: Suden_1613 (Q30Q41)
  a (3R)-hydroxyacyl-[ACP] + NADP(+) = a 3-oxoacyl-[ACP] + NADPH + H(+) [RHEA:17397]
Member: beta-ketoacyl-[acyl-carrier-protein] synthase I (EC 2.3.1.41); beta-ketoacyl-[acyl-carrier-protein] synthase II (EC 2.3.1.179). Genes: Suden_1609 (Q30Q45)
  a fatty acyl-[ACP] + malonyl-[ACP] + H(+) = a 3-oxoacyl-[ACP] + holo-[ACP] + CO2 [RHEA:22836]
  (9Z)-hexadecenoyl-[ACP] + malonyl-[ACP] + H(+) = 3-oxo-(11Z)-octadecenoyl-[ACP] + holo-[ACP] + CO2 [RHEA:55040]
Other members. Genes: acpP (Suden_1610, Q30Q44)
